Organism: Duffyella gerundensis. Proteins placed by automatic annotation (unreviewed entries).

Sub-pathway: acetyl-CoA from acetate
Step 1 of 2: acetate kinase (EC 2.7.2.1). Genes: ackA (EM595_2515, A0A0U5L1Y4)
  acetate + ATP = acetyl phosphate + ADP [RHEA:11352]
Step 2 of 2: phosphate acetyltransferase (EC 2.3.1.8). Genes: pta (EM595_2516, A0A0U5L6F7)
  acetyl-CoA + phosphate = acetyl phosphate + CoA [RHEA:19521]

Pathway: acetyl-CoA biosynthesis (metabolic intermediate biosynthesis) in Duffyella gerundensis.
